Pathway: Mitophagy - animal - Osmia lignaria (orchard mason bee)
KEGG pathway olg04137
Organism: Osmia lignaria (orchard mason bee) (Eukaryotes > Animals > Insects > Hymenoptera)
Derived from the reference map by orthology, which does not show that the pathway is active here.
Class: Cellular Processes > Transport and catabolism

Interactions and regulation (reference wiring, genes placed by orthology)
  117608849 [AMFR] activates the complex of 117607709 [RP-L40e] group (117607709 [RP-L40e], 117604465 [RP-S27Ae], 117602543 [UBB_C], 117611883 [UBB_C]) + 117602340 [MFN2] group (117602340 [MFN2], 117601908 [RHOT1], 117601931 [FKBP8], 117611597 [TOM70]) by ubiquitination.
  117601834 [SMURF] activates the complex of 117607709 [RP-L40e] group + 117602340 [MFN2] group by ubiquitination.
  117602264 [MARCH5] activates the complex of 117607709 [RP-L40e] group + 117602340 [MFN2] group by ubiquitination.
  The complex of 117606587 [PINK1] + 117607049 [TOM40]/117601259 [TOM40] + 117611597 [TOM70] + 117600511 [TOM20] activates 117608230 [SIAH1], 117607754 [ARIH1] and 117602700 [BECN].
  The complex of 117606587 [PINK1] + 117607049 [TOM40]/117601259 [TOM40] + 117611597 [TOM70] + 117600511 [TOM20] activates 117609528 [PARK2] by phosphorylation.
  117607754 [ARIH1] activates the complex of 117607709 [RP-L40e] group + 117602340 [MFN2] group by ubiquitination.
  117608230 [SIAH1] activates the complex of 117607709 [RP-L40e] group + 117602340 [MFN2] group by ubiquitination.
  117609528 [PARK2] activates the complex of 117607709 [RP-L40e] group + 117602340 [MFN2] group by ubiquitination.
  117609528 [PARK2] inhibits 117602340 [MFN2].
  117602340 [MFN2] binds 117606668 [OPA1].
  117606587 [PINK1] activates 117607757 [BCL2L1] by phosphorylation.
  117607757 [BCL2L1] inhibits 117609547 [PGAM5]/117611936 [PGAM5].
  117609547 [PGAM5]/117611936 [PGAM5] inhibits 117605944 [FUNDC1] by dephosphorylation.
  117605944 [FUNDC1] binds 117609603 [GABARAP]/117612055 [MAP1LC].
  117607912 [HUWE1] activates the complex of 117607709 [RP-L40e] group + 117602340 [MFN2] group by ubiquitination.
  117605424 [MUL1] activates the complex of 117607709 [RP-L40e] group + 117602340 [MFN2] group by ubiquitination.
  117602340 [MFN2] group binds 117612078 [SQSTM1].
  117612078 [SQSTM1] binds 117609603 [GABARAP]/117612055 [MAP1LC].
  117604754 [TBK1] activates 117612078 [SQSTM1] by phosphorylation.
  117604728 [USP8] activates 117609528 [PARK2].
  117602089 [CSNK2A]/117610711 [CSNK2B] inhibits 117605944 [FUNDC1] by phosphorylation.
  117607105 [SRC] inhibits 117605944 [FUNDC1] by phosphorylation.
  117610539 [BNIP3] binds 117609603 [GABARAP]/117612055 [MAP1LC].
  117602938 [EIF2AK3] activates 117604903 [EIF2S1] by phosphorylation.
  117604903 [EIF2S1] activates 117605830 [ATF4].
  117605830 [ATF4] induces expression of 117609528 [PARK2].
  117608424 [KRAS]/117603188 [MRAS]/117608873 [RRAS2] indirectly activates 117609969 [HIF1A].
  117609969 [HIF1A] induces expression of 117610539 [BNIP3].
  117610783 [JNK] activates 117604570 [JUN] by phosphorylation.
  117601931 [FKBP8] binds 117609603 [GABARAP]/117612055 [MAP1LC].
  117605424 [MUL1] binds 117609603 [GABARAP]/117612055 [MAP1LC].
  117607395 [SAM50] binds 117609603 [GABARAP]/117612055 [MAP1LC].
  117604330 [PHB2] binds 117609603 [GABARAP]/117612055 [MAP1LC].
  117609609 [MTX]/117610341 [MTX] binds 117609603 [GABARAP]/117612055 [MAP1LC].
  117604348 [RABGEF1] activates 117608282 [RAB5B].
  The complex of 117603004 [MON1] + 117608804 [CCZ1] activates 117607764 [RAB7A].
  117609528 [PARK2] indirectly activates 117608333 [MITF].
  117608198 [FIS1] activates 117601428 [TBC1D15].
  117601428 [TBC1D15] activates 117607764 [RAB7A].

Genes
  117606587: serine/threonine-protein kinase PINK1, mitochondrial [K05688; EC 2.7.11.1]
  117607049: mitochondrial import receptor subunit TOM40 homolog 1 [K11518]
  117601259: mitochondrial import receptor subunit TOM40 homolog 1-like [K11518]
  117600511: mitochondrial import receptor subunit TOM20 homolog [K17770]
  117611597: mitochondrial import receptor subunit TOM70 [K17768]
  117609528: E3 ubiquitin-protein ligase parkin [K04556; EC 2.3.2.31]
  117602264: E3 ubiquitin-protein ligase MARCHF5-like isoform X1 [K10660; EC 2.3.2.27]
  117601834: E3 ubiquitin-protein ligase SMURF1 [K04678; EC 2.3.2.26]
  117608849: E3 ubiquitin-protein ligase AMFR-like isoform X1 [K10636; EC 2.3.2.36]
  117605424: mitochondrial E3 ubiquitin protein ligase 1 [K15688; EC 2.3.2.27]
  117607912: E3 ubiquitin-protein ligase HUWE1 [K10592; EC 2.3.2.26]
  117608230: E3 ubiquitin-protein ligase SIAH1-like isoform X1 [K04506; EC 2.3.2.27]
  117607754: E3 ubiquitin-protein ligase ariadne-1 [K11968; EC 2.3.2.31]
  117602340: transmembrane GTPase Marf [K06030; EC 3.6.5.-]
  117601908: mitochondrial Rho GTPase isoform X1 [K07870; EC 3.6.5.-]
  117607709: ubiquitin-60S ribosomal protein L40 [K02927]
  117604465: ubiquitin-40S ribosomal protein S27a [K02977]
  117602543: polyubiquitin-A [K08770]
  117611883: polyubiquitin [K08770]
  117612078: sequestosome-1 [K14381]
  117604754: inhibitor of nuclear factor kappa-B kinase subunit epsilon [K05410; EC 2.7.11.10]
  117609603: gamma-aminobutyric acid receptor-associated protein [K08341]
  117612055: microtubule-associated proteins 1A/1B light chain 3A-like [K10435]
  117602700: beclin-1-like protein isoform X1 [K08334]
  117604728: ubiquitin carboxyl-terminal hydrolase 8-like isoform X1 [K11839; EC 3.4.19.12]
  117607757: uncharacterized protein LOC117607757 [K04570]
  117609547: serine/threonine-protein phosphatase PGAM5, mitochondrial-like isoform X1 [K15637; EC 3.1.3.16]
  117611936: serine/threonine-protein phosphatase PGAM5, mitochondrial [K15637; EC 3.1.3.16]
  117602089: casein kinase II subunit alpha isoform X1 [K03097; EC 2.7.11.1]
  117610711: casein kinase II subunit beta isoform X1 [K03115]
  117607105: tyrosine-protein kinase Src64B isoform X1 [K05704; EC 2.7.10.2]
  117605944: uncharacterized protein LOC117605944 isoform X1 [K17986]
  117610539: BCL2/adenovirus E1B 19 kDa protein-interacting protein 3 [K15464]
  117601931: peptidyl-prolyl cis-trans isomerase FKBP8 isoform X1 [K09574; EC 5.2.1.8]
  117607395: sorting and assembly machinery component 50 homolog B [K07277]
  117604330: prohibitin-2 [K17081]
  117609609: metaxin-2-like isoform X1 [K17776]
  117610341: metaxin-1 isoform X1 [K17776]
  117602938: eukaryotic translation initiation factor 2-alpha kinase-like isoform X1 [K08860; EC 2.7.11.1]
  117604903: eukaryotic translation initiation factor 2 subunit 1 [K03237]
  117605830: activating transcription factor of chaperone isoform X1 [K04374]
  117610783: stress-activated protein kinase JNK [K04440; EC 2.7.11.24]
  117604570: transcription factor AP-1 [K04448]
  117608424: ras-like protein 1 [K07827]
  117603188: ras-related protein M-Ras-like isoform X1 [K07831]
  117608873: ras-like protein 2 [K07830]
  117609969: protein similar-like isoform X1 [K08268]
  117606754: forkhead box protein O [K09408]
  117608333: microphthalmia-associated transcription factor isoform X1 [K09455]
  117604348: rab5 GDP/GTP exchange factor isoform X1 [K20131]
  117608282: ras-related protein Rab-5B isoform X1 [K07888, K07889]
  117603004: vacuolar fusion protein MON1 homolog A [K20195]
  117608804: vacuolar fusion protein CCZ1 homolog [K27045]
  117607764: ras-related protein rab7 [K07897; EC 3.6.5.2]
  117601428: TBC1 domain family member 15 isoform X1 [K20168]
  117608198: mitochondrial fission 1 protein isoform X1 [K17969]
  117606480: autophagy-related protein 9A isoform X1 [K17907]
  117606668: dynamin-like 120 kDa protein, mitochondrial [K17079; EC 3.6.5.5]
  117604689: transitional endoplasmic reticulum ATPase TER94 isoform X1 [K13525]
